EMBL GEMs Sphaerobacter thermophilus DSM 20745: Murein Recycling
Organism: Sphaerobacter thermophilus DSM 20745
12 reactions and 7 genes.
The model file names no subsystems; reactions are grouped by the subsystem or pathway that their identifiers have in BiGG, VMH, KEGG or MetaCyc, so a group may be only a fragment of its pathway.

- N-Acetyl-D-glucosamine + ATP → N-Acetyl-D-glucosamine 6-phosphate + ADP + H+ in the cytosol. N-acetylglucosamine kinase (EC 2.7.1.59), no gene assigned.
- D-Alanyl-D-alanine + H2O → 2 D-Alanine in the cytosol. D-alanine-D-alanine dipeptidase (EC 3.4.13.22), encoded by WP_012872969.1.
- H2O + Three disacharide linked murein units (tetrapeptide crosslinked tetrapeptide (A2pm->D-ala) & tetrapeptide corsslinked tetrapeptide (A2pm->D-ala)) (middle of chain) → Three disacharide linked murein units (tetrapeptide crosslinked tetrapeptide (A2pm->D-ala), one uncrosslinked tetrapaptide) (middle of chain) in the periplasm. Murein D,D-endopeptidase (murein4px4px4p) (periplasm), no gene assigned.
- Three disacharide linked murein units (tetrapeptide crosslinked tetrapeptide (A2pm->D-ala), one uncrosslinked tetrapaptide) (middle of chain) → N-Acetyl-D-glucosamine(anhydrous)N-Acetylmuramyl-tetrapeptide + Two disacharide linked murein units, tetrapeptide corsslinked tetrapeptide (A2pm->D-ala) (middle of chain) in the periplasm. Murein lytic transglycosylase (murein4px4p4p) (periplasm), encoded by WP_012871030.1 or WP_012871378.1 or WP_083776106.1.
- N-Acetyl-D-glucosamine(anhydrous)N-Acetylmuramyl-tetrapeptide + H2O → D-Alanine + N-Acetyl-D-glucosamine(anhydrous)N-Acetylmuramyl-tripeptide in the periplasm. N-Acetyl-D-glucosamine(anhydrous)N-Acetylmuramyl-tetrapeptide L,D-carboxypeptidase (periplasmic), no gene assigned.
- N-Acetyl-D-glucosamine(anhydrous)N-Acetylmuramyl-tripeptide + H2O → L-alanine-D-glutamate-meso-2,6-diaminoheptanedioate + N-Acetyl-D-glucosamine(anhydrous)N-Acetylmuramic acid in the periplasm. N-Acetyl-D-glucosamine(anhydrous)N-Acetylmuramyl-tripeptide amidase (periplasm), no gene assigned.
- H2O + Two disacharide linked murein units, tetrapeptide corsslinked tetrapeptide (A2pm->D-ala) (middle of chain) → Two linked disacharide tetrapeptide murein units (uncrosslinked, middle of chain) in the periplasm. Murein D,D-endopeptidase (murein4px4p) (periplasm), no gene assigned.
- Two linked disacharide tetrapeptide murein units (uncrosslinked, middle of chain) → 2 N-Acetyl-D-glucosamine(anhydrous)N-Acetylmuramyl-tetrapeptide in the periplasm. Murein lytic transglycosylase (murein4p4p) (periplasm), encoded by WP_012871030.1 or WP_012871378.1 or WP_083776106.1.
- H2O + Two disacharide linked murein units, tripeptide crosslinked tripeptide (A2pm->A2pm) (middle of chain) → Two linked disacharide tripeptide murein units (uncrosslinked, middle of chain) in the periplasm. Murein L,D-endopeptidase (murein3px3p) (periplasm), encoded by WP_012872504.1 or WP_012873221.1 or WP_083776142.1.
- Two linked disacharide tripeptide murein units (uncrosslinked, middle of chain) → 2 N-Acetyl-D-glucosamine(anhydrous)N-Acetylmuramyl-tripeptide in the periplasm. Murein lytic transglycosylase (murein3p3p) (periplasm), encoded by WP_012871030.1 or WP_012871378.1 or WP_083776106.1.
- H2O + Two disacharide linked murein units, pentapeptide corsslinked tripeptide (A2pm->A2pm) (middle of chain) → Two linked disacharide pentapeptide and tripeptide murein units (uncrosslinked, middle of chain) in the periplasm. Murein L,D-endopeptidase (murein5px3p) (periplasm), encoded by WP_012872504.1 or WP_012873221.1 or WP_083776142.1.
- Two linked disacharide tetrapeptide and tripeptide murein units (uncrosslinked, middle of chain) → N-Acetyl-D-glucosamine(anhydrous)N-Acetylmuramyl-tripeptide + N-Acetyl-D-glucosamine(anhydrous)N-Acetylmuramyl-tetrapeptide in the periplasm. Murein lytic transglycosylase (murein4p3p) (periplasm), encoded by WP_012871030.1 or WP_012871378.1 or WP_083776106.1.

Genes: WP_012872969.1, WP_012872504.1, WP_012873221.1, WP_083776142.1, WP_012871030.1, WP_012871378.1, WP_083776106.1